Organism: Gibbsiella quercinecans FRB97, genome GCF_002291425.1 (Gammaproteobacteria); 17 of 23 orthologous groups of one pathway present.

- AroG1, 3-deoxy-D-arabino-heptulosonate 7-phosphate (DAHP) synthase (COG0722; EC 2.5.1.54): AWC35_RS05460 (WP_095845409.1, 350 aa), AWC35_RS08325 (WP_095845903.1, 357 aa), AWC35_RS23730 (WP_095848566.1, 348 aa)
  D-erythrose 4-phosphate + phosphoenolpyruvate + H2O = 7-phospho-2-dehydro-3-deoxy-D-arabino-heptonate + phosphate
- AroB, 3-dehydroquinate synthetase (COG0337; EC 4.2.3.4): AWC35_RS13230 (WP_095846750.1, 362 aa)
  7-phospho-2-dehydro-3-deoxy-D-arabino-heptonate = 3-dehydroquinate + phosphate
- AroQ, 3-dehydroquinate dehydratase (COG0757; EC 4.2.1.10): AWC35_RS02060 (WP_095844809.1, 149 aa), AWC35_RS14320 (WP_095846933.1, 150 aa)
  3-dehydroquinate = 3-dehydroshikimate + H2O
- AroE, Shikimate 5-dehydrogenase (COG0169; EC 1.1.1.25): AWC35_RS13720 (WP_095849030.1, 272 aa), AWC35_RS15870 (WP_095847204.1, 272 aa)
  shikimate + NADP(+) = 3-dehydroshikimate + NADPH + H(+)
- AroK, Shikimate kinase (COG0703; EC 2.7.1.71): AWC35_RS06880 (WP_095845651.1, 174 aa), AWC35_RS13225 (WP_095846749.1, 173 aa)
  shikimate + ATP = 3-phosphoshikimate + ADP + H(+)
- AroA, 5-enolpyruvylshikimate-3-phosphate synthase (COG0128; EC 2.5.1.19): AWC35_RS20740 (WP_095848055.1, 428 aa)
  3-phosphoshikimate + phosphoenolpyruvate = 5-O-(1-carboxyvinyl)-3-phosphoshikimate + phosphate
- AroC, Chorismate synthase (COG0082; EC 4.2.3.5): AWC35_RS20045 (WP_095847928.1, 361 aa)
  5-O-(1-carboxyvinyl)-3-phosphoshikimate = chorismate + phosphate
- PheA, Chorismate mutase (COG1605; EC 5.4.99.5): AWC35_RS02625 (WP_095844911.1, 107 aa), AWC35_RS08315 (WP_095845901.1, 385 aa), AWC35_RS08320 (WP_095845902.1, 373 aa)
  chorismate = prephenate
- PheA2, Prephenate dehydratase (COG0077; EC 4.2.1.51): AWC35_RS08315 (WP_095845901.1, 385 aa)
  prephenate + H(+) = 3-phenylpyruvate + CO2 + H2O
- TyrA, Prephenate dehydrogenase (COG0287; EC 1.3.1.12): AWC35_RS08320 (WP_095845902.1, 373 aa)
  prephenate + NAD(+) = 3-(4-hydroxyphenyl)pyruvate + CO2 + NADH
- TrpE, Anthranilate/para-aminobenzoate synthases component I (COG0147): AWC35_RS23090 (WP_095848454.1, 457 aa), AWC35_RS25205 (WP_095848825.1, 520 aa)
- PabA, Anthranilate/para-aminobenzoate synthase component II (glutamine amidotransferase) (COG0512): AWC35_RS13310 (WP_095846765.1, 191 aa), AWC35_RS25210 (WP_095848826.1, 193 aa)
- TrpD, Anthranilate phosphoribosyltransferase glycosyltransferase domain (COG0547; EC 2.4.2.18): AWC35_RS04860 (WP_095845301.1, 322 aa), AWC35_RS25215 (WP_095848827.1, 332 aa)
  N-(5-phospho-beta-D-ribosyl)anthranilate + diphosphate = 5-phospho-alpha-D-ribose 1-diphosphate + anthranilate
- TrpF, Phosphoribosylanthranilate isomerase (COG0135; EC 5.3.1.24): AWC35_RS25220 (WP_183096702.1, 453 aa)
  N-(5-phospho-beta-D-ribosyl)anthranilate = 1-(2-carboxyphenylamino)-1-deoxy-D-ribulose 5-phosphate
- TrpC, Indole-3-glycerol phosphate synthase (COG0134; EC 4.1.1.48): AWC35_RS25220 (WP_183096702.1, 453 aa)
  1-(2-carboxyphenylamino)-1-deoxy-D-ribulose 5-phosphate + H(+) = (1S,2R)-1-C-(indol-3-yl)glycerol 3-phosphate + CO2 + H2O
- TrpA, Tryptophan synthase alpha chain (COG0159; EC 4.2.1.20): AWC35_RS25230 (WP_095848830.1, 268 aa)
  (1S,2R)-1-C-(indol-3-yl)glycerol 3-phosphate + L-serine = D-glyceraldehyde 3-phosphate + L-tryptophan + H2O
- TrpB, Tryptophan synthase beta chain (COG0133; EC 4.2.1.20): AWC35_RS25225 (WP_095848829.1, 396 aa)
  (1S,2R)-1-C-(indol-3-yl)glycerol 3-phosphate + L-serine = D-glyceraldehyde 3-phosphate + L-tryptophan + H2O
Not found in this genome: AroGA (COG2876), AroG2 (COG3200), AroD (COG0710), AroK2 (COG1685), AroH (COG4401), TrpB2 (COG1350)

Pathway or system: Aromatic amino acid biosynthesis.
